Citrate cycle (TCA cycle) - Dehalogenimonas formicexedens
KEGG pathway dfo00020
Organism: Dehalogenimonas formicexedens (Prokaryotes > Bacteria > Chloroflexota > Dehalogenimonas)
Genes are placed on KEGG's reference pathway by orthology. The organism may not use every step.
Class: Metabolism > Carbohydrate metabolism

Citrate cycle, first carbon oxidation, oxaloacetate => 2-oxoglutarate (module M00010, partly present):
Step 1: Oxaloacetate + Acetyl-CoA <=> Citrate. Citrate + CoA <=> Acetyl-CoA + H2O + Oxaloacetate (R00351, EC 2.3.3.3). Catalysed by citrate (Re)-synthase: nifV (Dform_00040).
Step 2: Citrate <=> Isocitrate. Reaction R01325 then R01900 or R01324. No gene is listed for this step.
Step 3: Isocitrate <=> 2-Oxoglutarate. Isocitrate + NAD+ <=> 2-Oxoglutarate + CO2 + NADH + H+ (R00709, EC 1.1.1.41). Catalysed by isocitrate dehydrogenase (NAD+): Dform_01257.

Further reactions:
  2-Oxoglutarate <=> Succinyl-CoA. 2 Reduced ferredoxin + Succinyl-CoA + CO2 + 2 H+ <=> 2 Oxidized ferredoxin + 2-Oxoglutarate + CoA (R01197, EC 1.2.7.11, 1.2.7.3). Catalysed by 2-oxoglutarate/2-oxoacid ferredoxin oxidoreductase subunit alpha: korA|oorA (Dform_00621); 2-oxoglutarate/2-oxoacid ferredoxin oxidoreductase subunit beta: korB|oorB (Dform_00622).
  Fumarate <=> (S)-Malate. (S)-Malate <=> Fumarate + H2O (R01082, EC 4.2.1.2). Catalysed by fumarate hydratase subunit alpha: fumA (Dform_01253); fumarate hydratase subunit beta: fumB (Dform_01252).
  (S)-Malate <=> Oxaloacetate. (S)-Malate + NAD+ <=> Oxaloacetate + NADH + H+ (R00342, EC 1.1.1.37). Catalysed by malate dehydrogenase: mdh (Dform_01254).
  Pyruvate <=> Acetyl-CoA. 2 Reduced ferredoxin + Acetyl-CoA + CO2 + 2 H+ <=> 2 Oxidized ferredoxin + Pyruvate + CoA (R01196, EC 1.2.7.1, 1.2.7.11). Catalysed by pyruvate ferredoxin oxidoreductase alpha subunit: porA (Dform_00780); pyruvate ferredoxin oxidoreductase beta subunit: porB (Dform_00781); pyruvate ferredoxin oxidoreductase delta subunit: porD (Dform_00779); pyruvate ferredoxin oxidoreductase gamma subunit: porG (Dform_00778); 2-oxoglutarate/2-oxoacid ferredoxin oxidoreductase subunit alpha: korA|oorA; 2-oxoglutarate/2-oxoacid ferredoxin oxidoreductase subunit beta: korB|oorB.
  Pyruvate => Oxaloacetate. ATP + Pyruvate + HCO3- <=> ADP + Orthophosphate + Oxaloacetate (R00344, EC 6.4.1.1). Catalysed by pyruvate carboxylase subunit A: Dform_00452; pyruvate carboxylase subunit B: pycB (Dform_01260).

Modules complete in this genome:
  Pyruvate oxidation, pyruvate => acetyl-CoA (M00307)
